# Glycerophospholipid metabolism - Neodiprion lecontei (redheaded pine sawfly)
KEGG pathway nlo00564
Organism: Neodiprion lecontei (redheaded pine sawfly) (Eukaryotes > Animals > Insects > Hymenoptera)
Genes are placed on KEGG's reference pathway by orthology. The organism may not use every step.
Class: Metabolism > Lipid metabolism

[Phosphatidylcholine (PC) biosynthesis, choline => PC (module M00090, complete in this genome)]
1) Choline => Choline phosphate. ATP + Choline <=> ADP + Choline phosphate (R01021, EC 2.7.1.32). Catalysed by choline/ethanolamine kinase: 107221537.
2) Choline phosphate => CDP-choline. CTP + Choline phosphate <=> Diphosphate + CDP-choline (R01890, EC 2.7.7.15). Catalysed by choline-phosphate cytidylyltransferase: 107226014.
3) CDP-choline => Phosphatidylcholine. CDP-choline + 1,2-Diacyl-sn-glycerol <=> CMP + Phosphatidylcholine (R01321, EC 2.7.8.2). Catalysed by choline/ethanolamine phosphotransferase: bbc (107216563).

[Phosphatidylethanolamine (PE) biosynthesis, ethanolamine => PE (module M00092, complete in this genome)]
1) Ethanolamine => Ethanolamine phosphate. ATP + Ethanolamine <=> ADP + Ethanolamine phosphate (R01468, EC 2.7.1.82). Catalysed by ethanolamine kinase: eas (107222640); choline/ethanolamine kinase: 107221537.
2) Ethanolamine phosphate => CDP-ethanolamine. CTP + Ethanolamine phosphate <=> Diphosphate + CDP-ethanolamine (R02038, EC 2.7.7.14). Catalysed by ethanolamine-phosphate cytidylyltransferase: Pect (107225882).
3) CDP-ethanolamine => Phosphatidylethanolamine. CDP-ethanolamine + 1,2-Diacyl-sn-glycerol <=> CMP + Phosphatidylethanolamine (R02057, EC 2.7.8.1). Catalysed by ethanolaminephosphotransferase: 107224919; choline/ethanolamine phosphotransferase: bbc.

[Phosphatidylethanolamine (PE) biosynthesis, PA => PS => PE (module M00093, partly present)]
1) Phosphatidate => CDP-diacylglycerol. CTP + Phosphatidate <=> Diphosphate + CDP-diacylglycerol (R01799, EC 2.7.7.41). Catalysed by phosphatidate cytidylyltransferase: Cds (107221086).
2) CDP-diacylglycerol => Phosphatidylserine. Reaction R01800. No gene is listed for this step.
3) Phosphatidylserine => Phosphatidylethanolamine. Phosphatidylserine <=> Phosphatidylethanolamine + CO2 (R02055, EC 4.1.1.65). Catalysed by phosphatidylserine decarboxylase: Pisd (107223383).

[Further reactions]
- Choline => Acetylcholine. Acetyl-CoA + Choline <=> CoA + Acetylcholine (R01023, EC 2.3.1.6). Catalysed by choline O-acetyltransferase: ChAT (107222789).
- Acetylcholine => Choline. Acetylcholine + H2O <=> Choline + Acetate (R01026, EC 3.1.1.7). Catalysed by acetylcholinesterase: 107225972.
- Phosphatidylcholine => Phosphatidate. Phosphatidylcholine + H2O <=> Phosphatidate + Choline (R01310, EC 3.1.4.4). Catalysed by phospholipase D1/2: Pld (107220040); phospholipase D3/4: 107222714.
- Phosphatidate => 1,2-Diacyl-sn-glycerol. Phosphatidate + H2O <=> 1,2-Diacyl-sn-glycerol + Orthophosphate (R02239, EC 3.1.3.4). Catalysed by phospholipid phosphatase: wun (107222117); phosphatidate phosphatase LPIN: Lpin (107219024); diacylglycerol diphosphate phosphatase / phosphatidate phosphatase: 107226753.
- 1,2-Diacyl-sn-glycerol => Phosphatidate. ATP + 1,2-Diacyl-sn-glycerol <=> ADP + Phosphatidate (R02240, EC 2.7.1.107). Catalysed by diacylglycerol kinase (ATP): rdgA (107218514), 107222003, Dgk (107218840), Dgkepsilon (107219194).
- Phosphatidylcholine => 1-Acyl-sn-glycero-3-phosphocholine. Phosphatidylcholine + H2O <=> 1-Acyl-sn-glycero-3-phosphocholine + Fatty acid (R01315, EC 3.1.1.4). Catalysed by secretory phospholipase A2: 107227357, GXIVsPLA2 (107222011), 107224726, 107225462; calcium-independent phospholipase A2: iPLA2-VIA (107225977), 107225978.
- 1-Acyl-sn-glycero-3-phosphocholine => Phosphatidylcholine. Acyl-CoA + 1-Acyl-sn-glycero-3-phosphocholine <=> CoA + Phosphatidylcholine (R01318, EC 2.3.1.23). Catalysed by lysophosphatidylcholine acyltransferase / lyso-PAF acetyltransferase: LPCAT (107222526); lysophospholipid acyltransferase 5: nes (107220203).
- 1-Acyl-sn-glycero-3-phosphocholine => sn-Glycero-3-phosphocholine. 1-Acyl-sn-glycero-3-phosphocholine + H2O <=> sn-Glycero-3-phosphocholine + Fatty acid (R02746, EC 3.1.1.5). Catalysed by lysophospholipase III: 107217027; lysophospholipid hydrolase: sws (107218777).
- sn-Glycero-3-phosphocholine => sn-Glycerol 3-phosphate + Choline. sn-Glycero-3-phosphocholine + H2O <=> Choline + sn-Glycerol 3-phosphate (R01030, EC 3.1.4.2). Catalysed by glycerophosphocholine phosphodiesterase GPCPD1: 107224460.
- sn-Glycerol 3-phosphate <=> Glycerone phosphate. sn-Glycerol 3-phosphate + NAD+ <=> Glycerone phosphate + NADH + H+ (R00842, EC 1.1.1.8). Catalysed by glycerol-3-phosphate dehydrogenase (NAD+): 107221586, 107221590.
- Glycerone phosphate => Acylglycerone phosphate. Acyl-CoA + Glycerone phosphate <=> CoA + Acylglycerone phosphate (R01013, EC 2.3.1.42). Catalysed by glyceronephosphate O-acyltransferase: Dhap-at (107226601).
- 1-Acyl-sn-glycerol 3-phosphate => Phosphatidate. Phosphatidate + CoA <=> 1-Acyl-sn-glycerol 3-phosphate + Acyl-CoA (R02241, EC 2.3.1.51). Catalysed by lysophosphatidate acyltransferase: 107227554, Agpat1 (107219869); lysocardiolipin and lysophospholipid acyltransferase: 107221563; lysophospholipid acyltransferase 1/2: oys (107218745); lysophosphatidic acid acyltransferase / lysophosphatidylinositol acyltransferase: 107219791.
- sn-Glycerol 3-phosphate <=> Glycerone phosphate. sn-Glycerol 3-phosphate + FAD <=> Glycerone phosphate + FADH2 (R00848, EC 1.1.5.3). Catalysed by glycerol-3-phosphate dehydrogenase: Gpo1 (107224132).
- sn-Glycerol 3-phosphate => 1-Acyl-sn-glycerol 3-phosphate. sn-Glycerol 3-phosphate + Acyl-CoA <=> 1-Acyl-sn-glycerol 3-phosphate + CoA (R00851, EC 2.3.1.15). Catalysed by glycerol-3-phosphate O-acyltransferase 1/2: mino (107220086); glycerol-3-phosphate O-acyltransferase 3/4: Gpat4 (107224956).
- Phosphatidylcholine => Phosphatidylserine. Phosphatidylcholine + L-Serine <=> Phosphatidylserine + Choline (R07377). Catalysed by phosphatidylserine synthase 1: l(3)77CDf (107223606).
- 2-Acyl-sn-glycero-3-phosphocholine => sn-Glycero-3-phosphocholine. 2-Acyl-sn-glycero-3-phosphocholine + H2O <=> sn-Glycero-3-phosphocholine + Fatty acid (R02747, EC 3.1.1.5). Catalysed by lysophospholipase II: Apt1 (107223073); lysophospholipid hydrolase: sws.
- Phosphatidylethanolamine => Phosphatidate. Phosphatidylethanolamine + H2O <=> Ethanolamine + Phosphatidate (R02051, EC 3.1.4.4). Catalysed by phospholipase D1/2: Pld; phospholipase D3/4: 107222714.
- Ethanolamine phosphate => Acetaldehyde. Ethanolamine phosphate + H2O <=> Acetaldehyde + Ammonia + Orthophosphate (R00748, EC 4.2.3.2). Catalysed by ethanolamine-phosphate phospho-lyase: 107225157.
- Phosphatidylethanolamine => 1-Acyl-sn-glycero-3-phosphoethanolamine. Phosphatidylethanolamine + H2O <=> 1-Acyl-sn-glycero-3-phosphoethanolamine + Fatty acid (R02053, EC 3.1.1.4). Catalysed by secretory phospholipase A2: 107227357, GXIVsPLA2, 107224726, 107225462; calcium-independent phospholipase A2: iPLA2-VIA, 107225978.
- 1-Acyl-sn-glycero-3-phosphoethanolamine => sn-Glycero-3-phosphoethanolamine. 1-Acyl-sn-glycero-3-phosphoethanolamine + H2O <=> Fatty acid + sn-Glycero-3-phosphoethanolamine (R03416, EC 3.1.1.5). Catalysed by lysophospholipid hydrolase: sws.
- sn-Glycero-3-phosphoethanolamine => Ethanolamine + sn-Glycerol 3-phosphate. sn-Glycero-3-phosphoethanolamine + H2O <=> Ethanolamine + sn-Glycerol 3-phosphate (R01470, EC 3.1.4.2). Catalysed by glycerophosphocholine phosphodiesterase GPCPD1: 107224460.
- 1-Acyl-sn-glycero-3-phosphoethanolamine => Phosphatidylethanolamine. Phosphatidylethanolamine + CoA <=> 1-Acyl-sn-glycero-3-phosphoethanolamine + Acyl-CoA (R04480, EC 2.3.1.23). Catalysed by lysophospholipid acyltransferase 5: nes; lysophospholipid acyltransferase 1/2: oys.
- 2-Acyl-sn-glycero-3-phosphoethanolamine => sn-Glycero-3-phosphoethanolamine. 2-Acyl-sn-glycero-3-phosphoethanolamine + H2O <=> Fatty acid + sn-Glycero-3-phosphoethanolamine (R03417, EC 3.1.1.5). Catalysed by lysophospholipase II: Apt1; lysophospholipid hydrolase: sws.
- CDP-diacylglycerol => Phosphatidylglycerophosphate. CDP-diacylglycerol + sn-Glycerol 3-phosphate <=> CMP + Phosphatidylglycerophosphate (R01801, EC 2.7.8.5). Catalysed by CDP-diacylglycerol---glycerol-3-phosphate 3-phosphatidyltransferase: PGS1 (107218290).
- CDP-diacylglycerol + Phosphatidylglycerol => Cardiolipin. Phosphatidylglycerol + CDP-diacylglycerol <=> Cardiolipin + CMP (R02030, EC 2.7.8.41). Catalysed by cardiolipin synthase (CMP-forming): CLS (107223540).
- Monolysocardiolipin => Cardiolipin. Acyl-CoA + Monolysocardiolipin <=> CoA + Cardiolipin (R09037, EC 2.3.1.-). Catalysed by monolysocardiolipin acyltransferase: Taz (107220096); lysocardiolipin and lysophospholipid acyltransferase: 107221563.
- CDP-diacylglycerol => 1-Phosphatidyl-D-myo-inositol. CDP-diacylglycerol + myo-Inositol <=> CMP + 1-Phosphatidyl-D-myo-inositol (R01802, EC 2.7.8.11). Catalysed by CDP-diacylglycerol--inositol 3-phosphatidyltransferase: Pis (107219626).
- 1-Acylglycerophosphoinositol => 1-Phosphatidyl-D-myo-inositol. Acyl-CoA + 1-Acylglycerophosphoinositol <=> CoA + 1-Phosphatidyl-D-myo-inositol (R09034, EC 2.3.1.-). Catalysed by lysocardiolipin and lysophospholipid acyltransferase: 107221563; lysophospholipid acyltransferase 7: frj (107225265); lysophosphatidic acid acyltransferase / lysophosphatidylinositol acyltransferase: 107219791.
- 1-Acyl-sn-glycero-3-phosphoserine => Phosphatidylserine. Acyl-CoA + 1-Acyl-sn-glycero-3-phosphoserine <=> CoA + Phosphatidylserine (R09035, EC 2.3.1.-). Catalysed by lysophospholipid acyltransferase 5: nes; lysophospholipid acyltransferase 1/2: oys.
- 1-Acyl-sn-glycero-3-phosphoglycerol => Phosphatidylglycerol. Acyl-CoA + 1-Acyl-sn-glycero-3-phosphoglycerol <=> CoA + Phosphatidylglycerol (R09036, EC 2.3.1.-). Catalysed by lysophosphatidylcholine acyltransferase / lyso-PAF acetyltransferase: LPCAT; lysocardiolipin and lysophospholipid acyltransferase: 107221563; lysophosphatidylglycerol acyltransferase 1: 107220073.

[Modules complete in this genome]
- Phosphatidylcholine (PC) biosynthesis, choline => PC (M00090)
- Phosphatidylethanolamine (PE) biosynthesis, ethanolamine => PE (M00092)
